Hydrogen sulfide biosynthesis in Saccharothrix australiensis

Class: Sulfur metabolism. Proteins placed by automatic annotation (unreviewed entries).

Sub-pathway: sulfite from sulfate
Step 1 of 3: sulfate adenylyltransferase (EC 2.7.7.4); adenylyl-sulfate kinase (EC 2.7.1.25). Genes: cysC (C8E97_2419, A0A495VYL2)
  sulfate + ATP + H(+) = adenosine 5'-phosphosulfate + diphosphate [RHEA:18133]
  adenosine 5'-phosphosulfate + ATP = 3'-phosphoadenylyl sulfate + ADP + H(+) [RHEA:24152]
